Organism: Mycobacterium florentinum. Proteins placed by automatic annotation (unreviewed entries).

Sub-pathway: (S)-dihydroorotate from bicarbonate
Step 1 of 3: carbamoyl-phosphate synthase (glutamine-hydrolyzing) (EC 6.3.5.5); glutaminase (EC 3.5.1.2). Genes: carA (AWC05_20120, A0A1X1U9D8)
  hydrogencarbonate + L-glutamine + 2 ATP + H2O = carbamoyl phosphate + L-glutamate + 2 ADP + phosphate + 2 H(+) [RHEA:18633]
  L-glutamine + H2O = L-glutamate + NH4(+) [RHEA:15889]
Step 1 of 3: carbamoyl-phosphate synthase (glutamine-hydrolyzing) (EC 6.3.5.5); carbamoyl-phosphate synthase (ammonia) (EC 6.3.4.16). Genes: carB (AWC05_20125, A0A1X1U9D6)
  hydrogencarbonate + L-glutamine + 2 ATP + H2O = carbamoyl phosphate + L-glutamate + 2 ADP + phosphate + 2 H(+) [RHEA:18633]
  hydrogencarbonate + NH4(+) + 2 ATP = carbamoyl phosphate + 2 ADP + phosphate + 2 H(+) [RHEA:18029]
Step 2 of 3: aspartate carbamoyltransferase (EC 2.1.3.2). Genes: pyrB (AWC05_20105, A0A1X1U9J6)
  carbamoyl phosphate + L-aspartate = N-carbamoyl-L-aspartate + phosphate + H(+) [RHEA:20013]
Step 3 of 3: dihydroorotase (EC 3.5.2.3). Genes: pyrC (AWC05_20110, A0A1X1U9S0)
  (S)-dihydroorotate + H2O = N-carbamoyl-L-aspartate + H(+) [RHEA:24296]

Sub-pathway: orotate from (S)-dihydroorotate (quinone route)
Step 1 of 1: dihydroorotate dehydrogenase (quinone) (EC 1.3.5.2). Genes: pyrD (AWC05_12380, A0A1X1UH09)
  (S)-dihydroorotate + a quinone = orotate + a quinol [RHEA:30187]

Sub-pathway: UMP from orotate
Step 1 of 2: orotate phosphoribosyltransferase (EC 2.4.2.10). Genes: pyrE (AWC05_23750, A0A1X1U6N0)
  orotidine 5'-phosphate + diphosphate = orotate + 5-phospho-alpha-D-ribose 1-diphosphate [RHEA:10380]
Step 2 of 2: orotidine-5'-phosphate decarboxylase (EC 4.1.1.23). Genes: pyrF (AWC05_20130, A0A1X1U9C2)
  orotidine 5'-phosphate + H(+) = UMP + CO2 [RHEA:11596]

Pathway: UMP biosynthesis via de novo pathway (pyrimidine metabolism) in Mycobacterium florentinum.
